# Predicted complex MAPRE3-TTBK1-TTBK2
Organism: Homo sapiens
Complex Portal accession: CPX-21357

Components:
- TTBK1 (Tau-tubulin kinase 1, UniProt Q5TCY1)
- TTBK2 (Tau-tubulin kinase 2, UniProt Q6IQ55)
- MAPRE3 (Microtubule-associated protein RP/EB family member 3, UniProt Q9UPY8)

hu.MAP: huMAP3_09017.1
Evidence: machine learning method evidence used in automatic assertion (ECO:0008004)